(R)-pantothenate biosynthesis in Allomicrovenator marinus

Class: Cofactor biosynthesis. Proteins placed by automatic annotation (unreviewed entries).

Sub-pathway: (R)-pantoate from 3-methyl-2-oxobutanoate
Step 1 of 2: 3-methyl-2-oxobutanoate hydroxymethyltransferase (EC 2.1.2.11). Genes: panB (FRD01_18615, A0A5B8XUF2)
  (6R)-5,10-methylene-5,6,7,8-tetrahydrofolate + 3-methyl-2-oxobutanoate + H2O = 2-dehydropantoate + (6S)-5,6,7,8-tetrahydrofolate [RHEA:11824]

Sub-pathway: (R)-pantothenate from (R)-pantoate and beta-alanine
Step 1 of 1: pantoate--beta-alanine ligase (AMP-forming) (EC 6.3.2.1). Genes: panC (FRD01_18620, A0A5B8XZV7)
  (R)-pantoate + beta-alanine + ATP = (R)-pantothenate + AMP + diphosphate + H(+) [RHEA:10912]
